MapMan bin: Lipid metabolism > glycerolipid biosynthesis > phosphatidate > endoplasmic reticulum phosphatidate biosynthesis > NAD-dependent glycerol-3-phosphate dehydrogenase
Species: Physcomitrium patens
Database: MapMan bin assignment (PLAZA 5.0)
Identifier: 5.2.1.2.1
Parent bin: Lipid metabolism > glycerolipid biosynthesis > phosphatidate > endoplasmic reticulum phosphatidate biosynthesis

Genes assigned to this bin (2):
- LOC112276299 (putative glycerol-3-phosphate dehydrogenase [NAD(+)] 2, cytosolic)
- LOC112285846 (putative glycerol-3-phosphate dehydrogenase [NAD(+)] 2, cytosolic)
